Asparagine degradation I

Organism: Ostreococcus lucimarinus
Source: Plant Reactome R-OLU-1119393; GO: obsolete L-asparagine catabolic process via L-aspartate (GO:0033345)

Inferred computationally, by protein orthology, from the curated rice pathway; names of forms and residue numbers follow that pathway's proteins.

Part of: Amino acid catabolism

Steps:

(1) Aspartate aminotransferase
Inputs: L-Asp + 2OG
Outputs: L-Glu + OA
Takes place in: cytosol
Where:
  L-Asp = L-aspartate(1-)
  2OG = 2-oxoglutarate(2-)
  L-Glu = L-glutamate(1-)
  OA = oxaloacetate(2-)